One subsystem of 2585119.3 (emmamglass/ProbioticsAndWomensHealth), a genome-scale metabolic model of Alistipes dispar: 12 reactions and 27 genes.
The model file names no subsystems; reactions are grouped by the subsystem or pathway that their identifiers have in BiGG, VMH, KEGG or MetaCyc, so a group may be only a fragment of its pathway.
The model names genes by KEGG entries, such as ada:A5CPEGH6_05000. These are probably homologs, not this organism's own genes.

1. UDP glucuronic epimerase, EC 5.1.3.6
   UDPglucuronate <-> UDPgalacturonate  (cytosol)
   Genes: ada:A5CPEGH6_05000 or deo:CAY53_10930

2. beta-D-Glucose 1-phosphate 1,6-phosphomutase, EC 5.4.2.6
   beta-D-Glucose 1-phosphate <-> beta-D-Glucose 6-phosphate  (cytosol)
   Genes: acou:A5CBH24_21970 or ada:A5CPEGH6_20850

3. maltose glucohydrolase, EC 3.2.1.20
   Maltose + H2O <-> 2 ALPHA-D-GLUCOSE  (cytosol)
   Genes: ada:A5CPEGH6_07010 or ada:A5CPEGH6_10730 or ada:A5CPEGH6_07190 or ada:A5CPEGH6_18440 or bfb:VU15_05805 or ada:A5CPEGH6_13610 or ada:A5CPEGH6_09850 or vbl:L21SP4_00780 or ada:A5CPEGH6_07210

4. R06088, EC 3.2.1.20, 3.2.1.26, 3.2.1.48
   H2O + Sucrose <-> FRUCTOSE + ALPHA-D-GLUCOSE  (cytosol)
   Genes: ada:A5CPEGH6_07010 or ada:A5CPEGH6_10730 or ada:A5CPEGH6_07190 or ada:A5CPEGH6_18440 or bfb:VU15_05805 or ada:A5CPEGH6_13610 or ada:A5CPEGH6_09850 or mil:ML5_4286 or vbl:L21SP4_00780 or ada:A5CPEGH6_07210

5. Hexokinase, EC 2.7.1.1, 2.7.1.4
   ATP + FRUCTOSE <-> ADP + H+ + 6-O-phosphonato-beta-D-fructofuranose  (cytosol)
   Genes: ada:A5CPEGH6_11570 or bme:BMEI1779

6. Udpglucose:D-Glucose-6-Phosphate 1-Alpha-D-Glucosyltransferase, Nucleus, EC 2.4.1.15
   UDP-glucose + 6-O-phosphonato-alpha-D-glucopyranose <-> UDP + Trehalose 6-phosphate  (cytosol)
   Genes: ada:A5CPEGH6_09770

7. R06228, EC 3.1.3.12
   Trehalose 6-phosphate + H2O <-> TRHL + Phosphate  (cytosol)
   Genes: miz:BAB75_03510 or ada:A5CPEGH6_09770

8. Alpha,Alpha-Trehalase (Vacuolar), EC 3.2.1.28
   H2O + TRHL <-> 2 D-Glucose  (cytosol)
   Genes: bcae:A4V03_14200

9. D-Glucoside glucohydrolase, EC 3.2.1.21
   D-Glucoside + H2O <-> ROH + D-Glucose  (cytosol)
   Genes: pjd:Pjdr2_1850 or salh:HMF8227_00894 or mfol:DXT68_14260 or ada:A5CPEGH6_21390 or dun:FDZ78_00815 or noa:BKM31_32915

10. Cellobiose Glucohydrolase, EC 3.2.1.21
   CELB + H2O <-> 2 beta-D-Glucose  (cytosol)
   Genes: pjd:Pjdr2_1850 or salh:HMF8227_00894 or mfol:DXT68_14260 or ada:A5CPEGH6_21390 or dun:FDZ78_00815 or noa:BKM31_32915

11. 1,4-alpha-D-Glucan:orthophosphate alpha-D-glucosyltransferase, EC 2.4.1.1
   Amylose + Glucose-1-phosphate <-> Phosphate + Starch  (cytosol)
   Genes: ada:A5CPEGH6_20500 or ada:A5CPEGH6_13300

12. Beta-Fructofuranosidase, EC 3.2.1.26
   6-Phosphosucrose + H2O <-> D-glucose-6-phosphate + D-Fructose  (cytosol)
   Genes: mil:ML5_4286

Genes: ada:A5CPEGH6_05000, deo:CAY53_10930, acou:A5CBH24_21970, ada:A5CPEGH6_20850, ada:A5CPEGH6_07010, ada:A5CPEGH6_10730, ada:A5CPEGH6_07190, ada:A5CPEGH6_18440, bfb:VU15_05805, ada:A5CPEGH6_13610, ada:A5CPEGH6_09850, vbl:L21SP4_00780, ada:A5CPEGH6_07210, mil:ML5_4286, miz:BAB75_03510, ada:A5CPEGH6_09770, ada:A5CPEGH6_11570, bme:BMEI1779, bcae:A4V03_14200, pjd:Pjdr2_1850, salh:HMF8227_00894, mfol:DXT68_14260, ada:A5CPEGH6_21390, dun:FDZ78_00815, noa:BKM31_32915, ada:A5CPEGH6_20500, ada:A5CPEGH6_13300

Subsystem: Starch and sucrose metabolism